A KEGG organism pathway
Organism: Nocardioides marmotae (Prokaryotes > Bacteria > Actinomycetota > Nocardioides)
Genes are placed on KEGG's reference pathway by orthology. The organism may not use every step.
Only part of this genome's gene assignments is listed here.

## Reactions
  Isochorismate => 2-Succinyl-5-enolpyruvyl-6-hydroxy-3-cyclohexene-1-carboxylate. Isochorismate + 2-Oxoglutarate <=> 2-Succinyl-5-enolpyruvyl-6-hydroxy-3-cyclohexene-1-carboxylate + CO2 (R08165, EC 2.2.1.9). Catalysed by 2-succinyl-5-enolpyruvyl-6-hydroxy-3-cyclohexene-1-carboxylate synthase: menD (HPC71_02110).
  (1R,6R)-6-Hydroxy-2-succinylcyclohexa-2,4-diene-1-carboxylate => 2-Succinylbenzoate. 2-Succinylbenzoate + H2O <=> (1R,6R)-6-Hydroxy-2-succinylcyclohexa-2,4-diene-1-carboxylate (R04031, EC 4.2.1.113). Catalysed by o-succinylbenzoate synthase: menC (HPC71_01455).
  2-Succinylbenzoyl-CoA <=> 1,4-Dihydroxy-2-naphthoyl-CoA. 2-Succinylbenzoyl-CoA <=> 1,4-Dihydroxy-2-naphthoyl-CoA + H2O (R07263, EC 4.1.3.36). Catalysed by naphthoate synthase: HPC71_00670.
  3-(4-Hydroxyphenyl)pyruvate => Homogentisate. 3-(4-Hydroxyphenyl)pyruvate + Oxygen <=> Homogentisate + CO2 (R02521, EC 1.13.11.27). Catalysed by 4-hydroxyphenylpyruvate dioxygenase: hppD (HPC71_05785).

The pathway described above: Ubiquinone and other terpenoid-quinone biosynthesis - Nocardioides marmotae
KEGG pathway nmar00130
Class: Metabolism > Metabolism of cofactors and vitamins

Ubiquinone (UQ), also called coenzyme Q, and plastoquinone (PQ) are electron carriers in oxidative phosphorylation and photosynthesis, respectively. The quinoid nucleus of ubiquinone is derived from the shikimate pathway; 4-hydroxybenzoate is directly formed from chorismate in bacteria, while it can be formed from either chorismate or tyrosine in yeast. The following biosynthesis of terpenoid moiety involves reactions of prenylation, decarboxylation, and three hydroxylations alternating with three methylations. The order of these reactions are somewhat different between bacteria and yeast. Phylloquinone (vitamin K1), menaquinone (vitamin K2), and tocopherol (vitamin E) are fat-soluble vitamins. Phylloquinone is a compound present in all photosynthetic plants serving as a cofactor for photosystem I-mediated electron transport. Menaquinone is an obligatory component of the electron-transfer pathway in bacteria.
